L-isoleucine biosynthesis in Blautia pseudococcoides

Class: Amino-acid biosynthesis. Proteins placed by automatic annotation (unreviewed entries).

Sub-pathway: 2-oxobutanoate from L-threonine
Step 1 of 1: threonine ammonia-lyase (EC 4.3.1.19). Genes: A4V09_05090 (A0A1C7I854)
  L-threonine = 2-oxobutanoate + NH4(+) [RHEA:22108]

Sub-pathway: L-isoleucine from 2-oxobutanoate
Step 1 of 4: acetolactate synthase (EC 2.2.1.6). Genes: A4V09_04165 (A0A1C7I5Q7), A4V09_08515 (A0A1C7IA62), A4V09_13210 (A0A1C7ICJ6), A4V09_13205 (A0A1C7ICT0)
  2 pyruvate + H(+) = (2S)-2-acetolactate + CO2 [RHEA:25249]
Step 2 of 4: ketol-acid reductoisomerase (NADP(+)) (EC 1.1.1.86); ketol-acid reductoisomerase [NAD(P)(+)] (EC 1.1.1.383). Genes: ilvC (A4V09_08510, A0A1C7IAF7)
  (2R)-2,3-dihydroxy-3-methylbutanoate + NADP(+) = (2S)-2-acetolactate + NADPH + H(+) [RHEA:22068]
  (2R,3R)-2,3-dihydroxy-3-methylpentanoate + NADP(+) = (S)-2-ethyl-2-hydroxy-3-oxobutanoate + NADPH + H(+) [RHEA:13493]
Step 3 of 4: dihydroxy-acid dehydratase (EC 4.2.1.9). Genes: ilvD (A4V09_04160, A0A1C7I5Z5)
  (2R)-2,3-dihydroxy-3-methylbutanoate = 3-methyl-2-oxobutanoate + H2O [RHEA:24809]
  (2R,3R)-2,3-dihydroxy-3-methylpentanoate = (S)-3-methyl-2-oxopentanoate + H2O [RHEA:27694]
Step 4 of 4: branched-chain-amino-acid transaminase (EC 2.6.1.42). Genes: A4V09_11200 (A0A1C7IDL3)
  L-leucine + 2-oxoglutarate = 4-methyl-2-oxopentanoate + L-glutamate [RHEA:18321]
  L-valine + 2-oxoglutarate = 3-methyl-2-oxobutanoate + L-glutamate [RHEA:24813]
  L-isoleucine + 2-oxoglutarate = (S)-3-methyl-2-oxopentanoate + L-glutamate [RHEA:24801]
Step 4 of 4: branched-chain-amino-acid transaminase (EC 2.6.1.42). Genes: A4V09_14785 (A0A1C7IB90)
  L-isoleucine + 2-oxoglutarate = (S)-3-methyl-2-oxopentanoate + L-glutamate [RHEA:24801]
  L-leucine + 2-oxoglutarate = 4-methyl-2-oxopentanoate + L-glutamate [RHEA:18321]
  L-valine + 2-oxoglutarate = 3-methyl-2-oxobutanoate + L-glutamate [RHEA:24813]
